Organism: Mycobacterium arosiense ATCC BAA-1401 = DSM 45069. Proteins placed by automatic annotation (unreviewed entries).

Member: 3-hydroxyisobutyrate dehydrogenase (EC 1.1.1.31). Genes: BST14_14350 (A0A1W9ZFX8)
  3-hydroxy-2-methylpropanoate + NAD(+) = 2-methyl-3-oxopropanoate + NADH + H(+) [RHEA:17681]

Pathway: L-valine degradation (amino-acid degradation) in Mycobacterium arosiense ATCC BAA-1401 = DSM 45069.
